Organism: Utricularia gibba
Source: MapMan bin assignment (PLAZA 5.0)

Polynucleotide phosphorylase (2):
unitig_52.g17662, unitig_60.g25486

Exoribonuclease (1):
unitig_578.g15691

Endoribonuclease (1):
unitig_748.g7080

Exo-/endoribonuclease (1):
unitig_27.g25101

Endoribonuclease (2):
unitig_22.g5260, unitig_749.g13404

Exoribonuclease (2):
unitig_86.g29838, unitig_85.g27410

Endoribonuclease (1):
unitig_0.g2872

MapMan bin: RNA processing > organelle machinery > ribonuclease activities
Identifier: 16.11.1
Parent bin: RNA processing > organelle machinery
Child terms with annotated genes: RNA processing > organelle machinery > ribonuclease activities > polynucleotide phosphorylase (PNP) (2); RNA processing > organelle machinery > ribonuclease activities > exoribonuclease (RNase R) (1); RNA processing > organelle machinery > ribonuclease activities > endoribonuclease (RNase E) (1); RNA processing > organelle machinery > ribonuclease activities > exo-/endoribonuclease (RNase J) (1); RNA processing > organelle machinery > ribonuclease activities > endoribonuclease (CSP41) (2); RNA processing > organelle machinery > ribonuclease activities > exoribonuclease (ERIL) (2); RNA processing > organelle machinery > ribonuclease activities > endoribonuclease (RNC3/4) (1)
